Pathway: Tyrosine metabolism - Natronosporangium hydrolyticum
KEGG pathway nhy00350
Organism: Natronosporangium hydrolyticum (Prokaryotes > Bacteria > Actinomycetota > Natronosporangium)
Projected from a reference pathway through KEGG orthologs, so not all of it need apply to this organism.
Class: Metabolism > Amino acid metabolism

Tyrosine degradation, tyrosine => homogentisate (module M00044, partly present):
Step 1: L-Tyrosine <=> 3-(4-Hydroxyphenyl)pyruvate. L-Tyrosine + 2-Oxoglutarate <=> 3-(4-Hydroxyphenyl)pyruvate + L-Glutamate (R00734, EC 2.6.1.1, 2.6.1.9). Catalysed by aspartate aminotransferase: JQS43_03770; histidinol-phosphate aminotransferase: hisC (JQS43_00655), JQS43_08805, JQS43_13830, JQS43_20970.
Step 2: 3-(4-Hydroxyphenyl)pyruvate => Homogentisate. 3-(4-Hydroxyphenyl)pyruvate + Oxygen <=> Homogentisate + CO2 (R02521, EC 1.13.11.27). Catalysed by 4-hydroxyphenylpyruvate dioxygenase: hppD (JQS43_00665).
Step 3: Homogentisate => 4-Maleylacetoacetate. Homogentisate + Oxygen <=> 4-Maleylacetoacetate (R02519, EC 1.13.11.5). Catalysed by homogentisate 1,2-dioxygenase: JQS43_01420.
Step 4: 4-Maleylacetoacetate => 4-Fumarylacetoacetate. Reaction R03181. No gene is listed for this step.
Step 5: 4-Fumarylacetoacetate => Acetoacetate + Fumarate. Acetoacetate + Fumarate <=> 4-Fumarylacetoacetate + H2O (R01364, EC 3.7.1.2). Catalysed by fumarylacetoacetase: fahA (JQS43_01430).

Further reactions:
3,4-Dihydroxy-L-phenylalanine => Dopamine. 3,4-Dihydroxy-L-phenylalanine <=> Dopamine + CO2 (R02080, EC 4.1.1.28). Catalysed by aromatic-L-amino-acid/L-tryptophan decarboxylase: JQS43_09000.
L-Tyrosine => Tyramine. L-Tyrosine <=> Tyramine + CO2 (R00736, EC 4.1.1.28). Catalysed by aromatic-L-amino-acid/L-tryptophan decarboxylase: JQS43_09000.
Tyramine => 4-Hydroxyphenylacetaldehyde. Tyramine + H2O + Oxygen <=> 4-Hydroxyphenylacetaldehyde + Ammonia + Hydrogen peroxide (R02382, EC 1.4.3.21, 1.4.3.4). Catalysed by monoamine oxidase: JQS43_15160, JQS43_21725; primary-amine oxidase: JQS43_06015.
Succinate semialdehyde => Succinate. Succinate semialdehyde + NAD+ + H2O <=> Succinate + NADH + H+ (R00713, EC 1.2.1.16). Catalysed by succinate-semialdehyde dehydrogenase / glutarate-semialdehyde dehydrogenase: JQS43_05375.
Succinate semialdehyde => Succinate. Succinate semialdehyde + NADP+ + H2O <=> Succinate + NADPH + H+ (R00714, EC 1.2.1.16, 1.2.1.79). Catalysed by succinate-semialdehyde dehydrogenase / glutarate-semialdehyde dehydrogenase: JQS43_05375.
Dopamine => 3,4-Dihydroxyphenylacetaldehyde. Dopamine + H2O + Oxygen <=> 3,4-Dihydroxyphenylacetaldehyde + Ammonia + Hydrogen peroxide (R04300, EC 1.4.3.21, 1.4.3.4). Catalysed by monoamine oxidase: JQS43_15160, JQS43_21725; primary-amine oxidase: JQS43_06015.
3-Methoxytyramine => 3-Methoxy-4-hydroxyphenylacetaldehyde. 3-Methoxytyramine + H2O + Oxygen <=> 3-Methoxy-4-hydroxyphenylacetaldehyde + Hydrogen peroxide + Ammonia (R04890, EC 1.4.3.4). Catalysed by monoamine oxidase: JQS43_15160, JQS43_21725.
L-Noradrenaline => 3,4-Dihydroxymandelaldehyde. L-Noradrenaline + H2O + Oxygen <=> 3,4-Dihydroxymandelaldehyde + Ammonia + Hydrogen peroxide (R02532, EC 1.4.3.4). Catalysed by monoamine oxidase: JQS43_15160, JQS43_21725.
L-Normetanephrine => 3-Methoxy-4-hydroxyphenylglycolaldehyde. L-Normetanephrine + H2O + Oxygen <=> 3-Methoxy-4-hydroxyphenylglycolaldehyde + Ammonia + Hydrogen peroxide (R04893, EC 1.4.3.4). Catalysed by monoamine oxidase: JQS43_15160, JQS43_21725.
L-Adrenaline => 3,4-Dihydroxymandelaldehyde. L-Adrenaline + H2O + Oxygen <=> 3,4-Dihydroxymandelaldehyde + Methylamine + Hydrogen peroxide (R02919, EC 1.4.3.4). Catalysed by monoamine oxidase: JQS43_15160, JQS43_21725.
L-Metanephrine => 3-Methoxy-4-hydroxyphenylglycolaldehyde. L-Metanephrine + H2O + Oxygen <=> 3-Methoxy-4-hydroxyphenylglycolaldehyde + Hydrogen peroxide + Methylamine (R04894, EC 1.4.3.4). Catalysed by monoamine oxidase: JQS43_15160, JQS43_21725.
3,4-Dihydroxyphenylethyleneglycol <=> 3,4-Dihydroxymandelaldehyde. 3,4-Dihydroxyphenylethyleneglycol + NAD+ <=> 3,4-Dihydroxymandelaldehyde + NADH + H+ (R04880, EC 1.1.1.1). Catalysed by S-(hydroxymethyl)glutathione dehydrogenase / alcohol dehydrogenase: JQS43_15455; alcohol dehydrogenase, propanol-preferring: JQS43_22775.

Compounds on the reference map, across all species:
Pyruvate; Succinate; L-Tyrosine; Fumarate; Phenol; Acetoacetate; Succinate semialdehyde; 3,4-Dihydroxy-L-phenylalanine; Tyramine; Hydroquinone; Homogentisate; L-Noradrenaline; 2,5-Dihydroxybenzoate; 4-Hydroxyphenylacetate; L-Adrenaline; 4-Coumarate; Dopaquinone; 4-Maleylacetoacetate; 3,5-Diiodo-L-tyrosine; 4-Fumarylacetoacetate; 3,4-Dihydroxyphenylacetate; 3-(4-Hydroxyphenyl)pyruvate; Maleic acid; L-Dopachrome; Thyroxine; Rosmarinate; Maleylpyruvate; N-Methyltyramine; Triiodothyronine; 3-Fumarylpyruvate; 3-Iodo-L-tyrosine; 2-Oxohept-3-enedioate; 4-Chlorophenylacetate; Dopamine; 4-Hydroxyphenylacetaldehyde; (R)-3-(4-Hydroxyphenyl)lactate; 3,4-Dihydroxyphenylacetaldehyde; 3-(3,4-Dihydroxyphenyl)pyruvate; 5-Carboxy-2-oxohept-3-enedioate; 5,6-Dihydroxyindole-2-carboxylate; 5-Carboxymethyl-2-hydroxymuconate; 3-Amino-3-(4-hydroxyphenyl)propanoate; 2-Hydroxy-5-carboxymethylmuconate semialdehyde; 4-(L-Alanin-3-yl)-2-hydroxy-cis,cis-muconate 6-semialdehyde; 5-(L-Alanin-3-yl)-2-hydroxy-cis,cis-muconate 6-semialdehyde; 4-Hydroxyphenylacetyl-CoA; 2-Hydroxy-3-(4-hydroxyphenyl)propenoate; 3,4-Dihydroxyphenylethyleneglycol; 3,4-Dihydroxymandelaldehyde; 5,6-Dihydroxyindole; Indole-5,6-quinone; 3,4-Dihydroxymandelate; 3-Methoxy-4-hydroxyphenylacetaldehyde; Homovanillate; 3-Methoxy-4-hydroxyphenylglycolaldehyde; 3-Methoxy-4-hydroxymandelate; Gentisate aldehyde; 3-Methoxytyramine; L-Metanephrine; L-Normetanephrine; 3-Hydroxyphenylacetate; 3-Methoxy-4-hydroxyphenylethyleneglycol; 4-Hydroxyphenylacetylglutamic acid; p-Hydroxyphenylacetylglycine; 2-Hydroxyhepta-2,4-dienedioate; 2-Carboxy-2,3-dihydro-5,6-dihydroxyindole; 4-Hydroxyphenylethanol; Salidroside; Stizolobate; Stizolobinate; Hordenine; 2,4-Dihydroxyhept-2-enedioate; 3,4-Dihydroxyphenylpropanoate; Cysteinyldopa; Phaeomelanin; Eumelanin; 5,6-Indolequinone-2-carboxylic acid; (R)-3-(3,4-Dihydroxyphenyl)lactate; Atromentin

Related pathways:
Citrate cycle (TCA cycle); Phenylalanine metabolism; Phenylalanine, tyrosine and tryptophan biosynthesis; Pyruvate metabolism; Dioxin degradation; Butanoate metabolism
